Pyruvate oxidation in Spiractinospora alimapuensis VN6-2

Genome GCF_018437505.1 (Actinomycetota); 6 of 10 orthologous groups present.

- AcoB, Pyruvate/2-oxoglutarate/acetoin dehydrogenase complex, dehydrogenase (E1) component, beta subunit (COG0022; EC 1.2.4.1): J4H86_RS15795 (WP_236538473.1, 326 aa), J4H86_RS16760 (WP_236538691.1, 332 aa), J4H86_RS25500 (WP_236540857.1, 354 aa)
- AceF, Pyruvate/2-oxoglutarate dehydrogenase complex, dihydrolipoamide acyltransferase (E2) component (COG0508; EC 2.3.1.12): J4H86_RS05660 (WP_236542448.1, 479 aa), J4H86_RS10620 (WP_236543341.1, 1212 aa), J4H86_RS12825 (WP_236543723.1, 97 aa), J4H86_RS15800 (WP_236538474.1, 464 aa), J4H86_RS25495 (WP_236540856.1, 438 aa)
- PorA, Pyruvate:ferredoxin oxidoreductase or related 2-oxoacid:ferredoxin oxidoreductase, alpha subunit (COG0674; EC 1.2.7.1): J4H86_RS19505 (WP_236539320.1, 617 aa)
- PorB, Pyruvate:ferredoxin oxidoreductase or related 2-oxoacid:ferredoxin oxidoreductase, beta subunit (COG1013; EC 1.2.7.1): J4H86_RS19500 (WP_236539319.1, 361 aa)
- PorG, Pyruvate:ferredoxin oxidoreductase or related 2-oxoacid:ferredoxin oxidoreductase, gamma subunit (COG1014; EC 1.2.7.1): J4H86_RS19505 (WP_236539320.1, 617 aa)
- AcoA, TPP-dependent pyruvate or acetoin dehydrogenase subunit alpha (COG1071; EC 1.2.4.1): J4H86_RS15790 (WP_236544047.1, 356 aa), J4H86_RS16765 (WP_236538692.1, 372 aa), J4H86_RS25505 (WP_236540858.1, 385 aa)
Not found in this genome: PorD (COG1144), PflD (COG1882), AceE (COG2609), PDC1 (COG3961)
